Cryptococcus neoformans var. grubii H99 (sysyboom/iCNG99): Glyoxylate and dicarboxylate metabolism
Organism: Cryptococcus neoformans
23 reactions and 32 genes.

reaction | equation | compartment | EC | gene rule | PMID
R01388_m: D-Glycerate:NAD+ 2-oxidoreductase | NAD+ + D-Glycerate ⇌ NADH + Hydroxypyruvate + H+ | mitochondria | 1.1.1.26, 1.1.1.29, 1.1.1.81 | CNAG_05979 or CNAG_01794 or CNAG_01777 or CNAG_00836 | -
R00479_c: isocitrate glyoxylate-lyase (succinate-forming) | Isocitrate ⇌ Succinate + Glyoxylate | cytoplasm | 4.1.3.1 | CNAG_05303 | -
R00465_c: glycolate:NADP+ oxidoreductase | NADPH + H+ + Glyoxylate → NADP+ + Glycolate | cytoplasm | 1.1.1.79 | CNAG_05979 or CNAG_02590 or CNAG_01777 | -
R00372_c: Glycine:2-oxoglutarate aminotransferase | Glycine + 2-Oxoglutarate ⇌ L-Glutamate + Glyoxylate | cytoplasm | 2.6.1.4, 2.6.1.44 | CNAG_03436 or CNAG_07808 | -
R00253_c: L-Glutamate:ammonia ligase (ADP-forming) | L-Glutamate + ATP + Ammonia → Orthophosphate + L-Glutamine + 2 H+ + ADP | cytoplasm | 6.3.1.2 | CNAG_00457 or CNAG_00710 | -
R00470_c: 4-hydroxy-2-oxoglutarate glyoxylate-lyase (pyruvate-forming) | 4-Hydroxy-2-oxoglutarate ⇌ Pyruvate + Glyoxylate | cytoplasm | 4.1.3.16, 4.1.3.42 | CNAG_03280 or CNAG_02781 | -
R01334_c: 2-phosphoglycolate phosphohydrolase | H2O + 2-Phosphoglycolate → Orthophosphate + Glycolate | cytoplasm | 3.1.3.18 | CNAG_03957 or CNAG_03949 | -
R00372_m: Glycine:2-oxoglutarate aminotransferase | Glycine + 2-Oxoglutarate ⇌ L-Glutamate + Glyoxylate | mitochondria | 2.6.1.4, 2.6.1.44 | CNAG_03436 or CNAG_07808 | -
R00342_c: (S)-malate:NAD+ oxidoreductase | NAD+ + (S)-Malate ⇌ Oxaloacetate + NADH + H+ | cytoplasm | 1.1.1.37, 1.1.1.299 | CNAG_03266 or CNAG_03225 | -
R00342_m: (S)-malate:NAD+ oxidoreductase | NAD+ + (S)-Malate ⇌ Oxaloacetate + NADH + H+ | mitochondria | 1.1.1.37, 1.1.1.299 | CNAG_03266 or CNAG_03225 | -
R00351_m: acetyl-CoA:oxaloacetate C-acetyltransferase (thioester-hydrolysing) | Oxaloacetate + H2O + Acetyl-CoA → H+ + CoA + Citrate | mitochondria | 2.3.3.1, 2.3.3.3, 2.3.3.16 | CNAG_00061 | -
R01325_m: citrate hydro-lyase (cis-aconitate-forming) | Citrate ⇌ H2O + cis-Aconitate | mitochondria | 4.2.1.3 | CNAG_01137 or CNAG_03427 | -
R01900_m: isocitrate hydro-lyase (cis-aconitate-forming) | Isocitrate ⇌ H2O + cis-Aconitate | mitochondria | 4.2.1.3 | CNAG_01137 or CNAG_03427 | -
R00009_c: hydrogen-peroxide:hydrogen-peroxide oxidoreductase | 2 Hydrogen peroxide → Oxygen + 2 H2O | cytoplasm | 1.11.1.6, 1.11.1.21 | CNAG_00575 or CNAG_04981 or CNAG_05256 or CNAG_05015 | -
R00238_c: acetyl-CoA:acetyl-CoA C-acetyltransferase | 2 Acetyl-CoA ⇌ CoA + Acetoacetyl-CoA | cytoplasm | 2.3.1.9, 2.3.1.16 | CNAG_00490 or CNAG_02918 or CNAG_00524 | -
R00238_m: acetyl-CoA:acetyl-CoA C-acetyltransferase | 2 Acetyl-CoA ⇌ CoA + Acetoacetyl-CoA | mitochondria | 2.3.1.9, 2.3.1.16 | CNAG_00490 or CNAG_02918 or CNAG_00524 | -
R00588_p: L-Serine:glyoxylate aminotransferase | L-Serine + Glyoxylate ⇌ Hydroxypyruvate + Glycine | peroxisome | 2.6.1.45 | CNAG_07808 | -
R00372_p: Glycine:2-oxoglutarate aminotransferase | Glycine + 2-Oxoglutarate ⇌ L-Glutamate + Glyoxylate | peroxisome | 2.6.1.4, 2.6.1.44 | CNAG_03436 or CNAG_07808 | -
R00472_p: acetyl-CoA:glyoxylate C-acetyltransferase (thioester-hydrolysing, carboxymethyl-forming); | H2O + Glyoxylate + Acetyl-CoA → H+ + CoA + (S)-Malate | peroxisome | 2.3.3.9 | CNAG_05653 | -
R01392_c: D-glycerate:NADP+ 2-oxidoreductase | NADPH + Hydroxypyruvate + H+ → NADP+ + D-Glycerate | cytoplasm | 1.1.1.79, 1.1.1.81 | CNAG_05979 or CNAG_02590 or CNAG_01777 | -
R01388_c: D-Glycerate:NAD+ 2-oxidoreductase | NAD+ + D-Glycerate ⇌ NADH + Hydroxypyruvate + H+ | cytoplasm | 1.1.1.26, 1.1.1.29, 1.1.1.81 | CNAG_05979 or CNAG_01794 or CNAG_01777 or CNAG_00836 | -
R00945_m: 5,10-Methylenetetrahydrofolate:glycine hydroxymethyltransferase | H2O + Glycine + 5,10-Methylenetetrahydrofolate ⇌ Tetrahydrofolate + L-Serine | mitochondria | 2.1.2.1 | CNAG_04601 | -
R01221_m: glycine:NAD+ 2-oxidoreductase (tetrahydrofolate-methylene-adding); | Tetrahydrofolate + NAD+ + Glycine ⇌ NADH + CO2 + Ammonia + 5,10-Methylenetetrahydrofolate | mitochondria | 1.4.1.27 | CNAG_01594 or CNAG_07004 or CNAG_02818 or CNAG_06316 | -

Genes: CNAG_07808, CNAG_05979, CNAG_02590, CNAG_01777, CNAG_01794, CNAG_00836, CNAG_05653, CNAG_05303, CNAG_04601, CNAG_03957, CNAG_03949, CNAG_03436, CNAG_03280, CNAG_02781, CNAG_03266, CNAG_03225, CNAG_01594, CNAG_07004, CNAG_02818, CNAG_06316, CNAG_01137, CNAG_03427, CNAG_00575, CNAG_04981, CNAG_05256, CNAG_05015, CNAG_00490, CNAG_02918, CNAG_00524, CNAG_00457, CNAG_00710, CNAG_00061